L-leucine biosynthesis in Streptomyces fagopyri

Class: Amino-acid biosynthesis. Proteins placed by automatic annotation (unreviewed entries).

Sub-pathway: L-leucine from 3-methyl-2-oxobutanoate
Step 1 of 4: 2-isopropylmalate synthase (EC 2.3.3.13). Genes: leuA (GFH48_27205, A0A5Q0LHI6)
  3-methyl-2-oxobutanoate + acetyl-CoA + H2O = (2S)-2-isopropylmalate + CoA + H(+) [RHEA:21524]
Step 2 of 4: 3-isopropylmalate dehydratase (EC 4.2.1.33). Genes: leuC (GFH48_02910, A0A5Q0L641), leuD (GFH48_02915, A0A5Q0L6V8), leuD (GFH48_13155, A0A5Q0LAN1), leuC (GFH48_13160, A0A5Q0LB53)
  (2R,3S)-3-isopropylmalate = (2S)-2-isopropylmalate [RHEA:32287]
Step 3 of 4: 3-isopropylmalate dehydrogenase (EC 1.1.1.85). Genes: leuB (GFH48_13345, A0A5Q0LAK0)
  (2R,3S)-3-isopropylmalate + NAD(+) = 4-methyl-2-oxopentanoate + CO2 + NADH [RHEA:32271]
Step 4 of 4: branched-chain-amino-acid transaminase (EC 2.6.1.42). Genes: GFH48_13340 (A0A5Q0LB09)
  L-leucine + 2-oxoglutarate = 4-methyl-2-oxopentanoate + L-glutamate [RHEA:18321]
  L-isoleucine + 2-oxoglutarate = (S)-3-methyl-2-oxopentanoate + L-glutamate [RHEA:24801]
  L-valine + 2-oxoglutarate = 3-methyl-2-oxobutanoate + L-glutamate [RHEA:24813]
